Protein neddylation in Zizania palustris

Class: Protein modification. Proteins placed by automatic annotation (unreviewed entries).

Other members. Genes: GUJ93_ZPchr0008g11659 (A0A8J5RHM0)
